Peptidoglycan biosynthesis in Klebsiella quasipneumoniae
Subsystem of Klebsiella_quasipneumoniae_IIIF3SW_P1 (RamanLab/Metabolic-Modelling-of-the-ISS-Microbiome), a genome-scale metabolic model of Klebsiella quasipneumoniae. It holds 3 reactions.
The model file names no subsystems; reactions are grouped by the subsystem or pathway that their identifiers have in BiGG, VMH, KEGG or MetaCyc, so a group may be only a fragment of its pathway.

- Bactoprenyl diphosphate + H2O => Phosphate + Undecaprenylphosphate + 2 H+ in the cytosol. Undecaprenyl-diphosphate phosphohydrolase (EC 3.6.1.27), no gene assigned.
- UDP-N-acetylmuramoyl-L-alanyl-D-glutamyl-6-carboxy-L-lysyl-D-alanyl- D-alanine + Undecaprenylphosphate => UMP + Undecaprenyl-diphospho-N-acetylmuramoyl-L-alanyl-D-glutamyl-meso-2-6-diaminopimeloyl-D-alanyl-D-alanine in the cytosol. UDP-N-acetylmuramoyl-L-alanyl-gamma-D-glutamyl-meso-2,6-diaminopimeloyl-D-alanyl-D-alanine:undecaprenyl-phosphate phospho-N-acetylmuramoyl-pentapeptide-transferase (EC 2.7.8.13), no gene assigned.
- Undecaprenyl-diphospho-N-acetylmuramoyl-L-alanyl-D-glutamyl-meso-2-6-diaminopimeloyl-D-alanyl-D-alanine + UDP-N-acetylglucosamine => Undecaprenyl-diphospho-N-acetylmuramoyl--N-acetylglucosamine-L-ala-D-glu-meso-2-6-diaminopimeloyl-D-ala-D-ala + UDP in the cytosol. UDP-N-acetyl-D-glucosamine:undecaprenyl-diphospho-N-acetylmuramoyl-L-alanyl-gamma-D-glutamyl-meso-2,6-diaminopimeloyl-D-alanyl-D-alanine 4-beta-N-acetylglucosaminlytransferase (EC 2.4.1.227), no gene assigned.